Protein biosynthesis > ribosome biogenesis > large ribosomal subunit (LSU) > LSU processome > pre-60S ribosomal subunit nuclear assembly > regulatory GTPase (NOG1)
Cucumis sativus L., MapMan bin assignment (PLAZA 5.0)

Identifier: 17.1.2.2.1.14
Parent bin: Protein biosynthesis > ribosome biogenesis > large ribosomal subunit (LSU) > LSU processome > pre-60S ribosomal subunit nuclear assembly

Genes assigned to this bin (1):
- CsaV3_2G025380
